EMBL GEMs Xenophilus azovorans DSM 13620: genome-scale metabolic model of Xenophilus azovorans DSM 13620
Built automatically with CarveMe from the RefSeq genome (Machado et al. 2018, PMID 30192979).

The model has 1908 reactions, 1340 metabolites and 1118 genes. Metabolites by compartment: cytosol 938, periplasm 239, extracellular space 163.
The model file names no subsystems; reactions are grouped by the subsystem or pathway that their identifiers have in BiGG, VMH, KEGG or MetaCyc, so a group may be only a fragment of its pathway.

Subsystems (reactions, genes):
- Glycerophospholipid metabolism: 190, 28
- Exchange and demand reactions: 164, 0
- Transport, Inner Membrane: 162, 115
- Cofactor and Prosthetic Group Biosynthesis: 142, 136
- Cell Envelope Biosynthesis: 119, 54
- Alternate Carbon Metabolism: 101, 126
- Nucleotide Salvage Pathway: 89, 66
- Transport, Outer Membrane Porin: 79, 4
- Transport: 66, 68
- Membrane Lipid Metabolism: 54, 53
- Inorganic Ion Transport and Metabolism: 44, 40
- Murein Recycling: 31, 20
- Oxidative Phosphorylation: 30, 53
- Transport, extracellular: 25, 14
- Arginine and proline metabolism: 25, 31
- Transport, Outer Membrane: 24, 13
- PHAs Metabolism: 24, 3
- Aromatic Compounds Degradation, Toluene Pathway: 24, 11
- Purine and Pyrimidine Biosynthesis: 24, 25
- Reactions with no subsystem: 22, 19
- Glycolysis / Gluconeogenesis: 21, 28
- Tyrosine, Tryptophan, and Phenylalanine Metabolism: 20, 28
- Lipopolysaccharide Biosynthesis / Recycling: 20, 16
- Valine, leucine, and isoleucine metabolism: 19, 25
- Aromatic Compounds Degradation, B Ketoadipate pathway: 18, 18
- Methionine Metabolism: 16, 17
- Histidine metabolism: 16, 22
- Cysteine Metabolism: 13, 17
- Threonine and Lysine Metabolism: 13, 19
- Lysine metabolism: 12, 5
- Citric Acid Cycle: 12, 23
- Folate Metabolism: 12, 14
- Aromatic Compound degradation: 11, 11
- Pyruvate metabolism: 11, 20
- Pentose phosphate pathway: 11, 9
- Murein Biosynthesis: 11, 10
- Alanine and Aspartate Metabolism: 10, 11
- Nitrogen metabolism: 9, 7
- Carbohydrates and related molecules: 9, 6
- Glycine and Serine Metabolism: 9, 16
- Amino acids and related molecules: 7, 3
- Phosphate and sulfur: 7, 1
- Anaplerotic Reactions: 7, 8
- 4 hydroxyphenylacetate catabolism: 6, 6
- Tyrosine metabolism: 6, 7
- Lipids: 6, 5
- Vitamins and Cofactor Biosynthesis: 6, 4
- Glutamate metabolism: 6, 9
- Valine, leucine and isoleucine degradation: 5, 5
- Putative Transporters: 5, 1
- NAD Metabolism: 5, 3
- Methylglyoxal Metabolism: 4, 6
- Central Metabolism: 4, 6
- Glycolysis: 3, 2
- Aromatic Acid Breakdown: 3, 4
- Fatty Acid Degradation: 3, 6
- Propanoate metabolism: 3, 7
- Butanoate metabolism: 3, 2
- TCA cycle: 3, 3
- Amino Acid Metabolism: 3, 4
- Pyrimidine metabolism: 3, 2
- Folate biosynthesis: 3, 1
- Fatty acid activation: 3, 7
- Membrane bioenergetics: 3, 1
- Galactose metabolism: 3, 0
- Glyoxylate Metabolism: 3, 6
- Glycine, serine, alanine, and threonine metabolism: 3, 3
- Nucleotides and nucleic acids: 2, 2
- Purine synthesis: 2, 1
- Glycerolipid metabolism: 2, 3
- Other Amino Acid Metabolism: 2, 4
- Glycine, serine and threonine metabolism: 2, 3
- Alternate Carbon and Nitrogen source, Amines and Polyamines Metabolism: 2, 3
- Transport, ABC system: 2, 5
- Nucleotides: 2, 1
- cyanophycin metabolism: 2, 1
- Purine metabolism: 2, 0
- Riboflavin metabolism: 2, 4
- Fructose and mannose metabolism: 2, 1
- Sulfur metabolism: 2, 3
- Energy Metabolism: 2, 1
- Glyoxylate and dicarboxylate metabolism: 2, 5
- Terpenoid backbone biosynthesis: 2, 3
- Biomass and maintenance functions: 2, 3
- Gluconeogenesis: 2, 3
- Respiration: 2, 2
- Benzoate degradation: 1, 3
- Aminosugars metabolism: 1, 0
- Carbohydrate Metabolism: 1, 0
- Vitamins & Cofactor Biosynthesis: 1, 1
- Pyruvate Met: 1, 1
- Transport of unknown mechanism: 1, 0
- Coenzymes and prosthetic groups: 1, 1
- Purine metabolism (De novo): 1, 2
- IMP Biosynthesis: 1, 2
- Stickland Reaction: 1, 1
- Redox Metabolism: 1, 1
- Ubiquinone Biosynthesis: 1, 1
- Cellulose Metabolism: 1, 1
- Other function: 1, 1
- Phenylacetyl-CoA pathway: 1, 4
- Tetrahydrobiopterin: 1, 1
- Methane metabolism: 1, 7
- Calvin cycle/Pentose phosphate pathway: 1, 1
- Glutathione metabolism: 1, 2
- Citrate cycle (TCA cycle): 1, 1
- Channel-type facilitator: 1, 4
- Starch and sucrose metabolism: 1, 1
- Nucleotide Metabolism: 1, 1
- Polyprenyl Metabolism: 1, 1
- Photosynthesis: 1, 1
- Inositol phosphate metabolism: 1, 1
- 1 2 Propanediol Catabolism: 1, 1
- Inositol Metabolism: 1, 1
- Other: 1, 0
- Phenylalanine metabolism: 1, 5
- Homogentisate Pathway: 1, 1
- Vitamin B6 metabolism: 1, 2
- Pyridoxine Metabolism: 1, 1
- Alternate Carbon source: 1, 0
- Pentose and glucuronate interconversions: 1, 0
- Alanine, aspartate and glutamate metabolism: 1, 1
- Oxidoreduction of electron transfer metabolites: 1, 1
- SUCC transport: 1, 1
- Cofactor and Prosthetic Group Metabolism: 1, 4
- ATP-driven transport: 1, 8
- Tryptophan metabolism: 1, 4
- UREA CYCLE: 1, 7

Biomass reaction Biomass reaction: 0.000215957 10-Formyltetrahydrofolate + 0.497466 L-Alanine + 0.000215957 S-Adenosyl-L-methionine + 0.286451 L-Arginine + 0.233442 L-Asparagine + 0.233442 L-Aspartate + 52.4155 ATP + 0.00504062 Calcium + 0.00504062 Chloride + 0.000557809 Coenzyme A + 9.68419e-05 Co2+ + 0.129292 CTP + 0.000686609 Cu2+ + 0.0886878 L-Cysteine + 0.0253397 DATP + 0.0261638 DCTP + 0.0261638 DGTP + 0.0253397 DTTP + 0.000215957 Flavin adenine dinucleotide oxidized + 0.00650293 Fe2+ + 0.00756142 Fe3+ + 0.254849 L-Glutamine + 0.254849 L-Glutamate + 0.59329 Glycine + 0.208303 GTP + 47.0666 H2O + 0.0917461 L-Histidine + 0.281354 L-Isoleucine + 0.189029 Potassium + 0.436303 L-Leucine + 0.332324 L-Lysine + 0.148832 L-Methionine + 0.00840103 Magnesium + 0.000215957 5,10-Methylenetetrahydrofolate + 0.000669178 Mn2+ + 9.68419e-05 Menaquinol 8 + 0.00177318 Nicotinamide adenine dinucleotide + 0.000432883 Nicotinamide adenine dinucleotide phosphate + 0.179414 L-Phenylalanine + 0.214074 L-Proline + 0.000215957 Pyridoxal 5'-phosphate + 0.000215957 Riboflavin + 0.208977 L-Serine + 0.004201 Sulfate + 0.000215957 5,6,7,8-Tetrahydrofolate + 0.000215957 Thiamine diphosphate + 0.245675 L-Threonine + 0.0550478 L-Tryptophan + 0.133541 L-Tyrosine + 0.0968419 Undecaprenyl-diphospho-N-acetylmuramoyl-(N-acetylglucosamine)-L-ala-D-glu-meso-2,6-diaminopimeloyl-D-ala-D-ala + 0.139553 UTP + 0.409798 L-Valine + 0.000330231 Zinc => 52.2462 ADP + 52.2462 H+ + 52.242 Phosphate + 0.749462 Diphosphate